Organism: Sphingomonas gilva. Proteins placed by automatic annotation (unreviewed entries).

Sub-pathway: menaquinol from 1,4-dihydroxy-2-naphthoate
Step 2 of 2: demethylmenaquinone methyltransferase (EC 2.1.1.163); 2-methoxy-6-polyprenyl-1,4-benzoquinol methylase (EC 2.1.1.201). Genes: ubiE (D1610_16435, A0A396RJJ2)
  a 2-demethylmenaquinol + S-adenosyl-L-methionine = a menaquinol + S-adenosyl-L-homocysteine + H(+) [RHEA:42640]
  a 2-methoxy-6-(all-trans-polyprenyl)benzene-1,4-diol + S-adenosyl-L-methionine = a 5-methoxy-2-methyl-3-(all-trans-polyprenyl)benzene-1,4-diol + S-adenosyl-L-homocysteine + H(+) [RHEA:28286]

Pathway: menaquinone biosynthesis (quinol/quinone metabolism) in Sphingomonas gilva.
